A KEGG organism pathway
Organism: Rahnella inusitata (Prokaryotes > Bacteria > Enterobacteria > Rahnella)
The steps and any description are KEGG's general ones. This genome's genes are matched to them by orthology.

[Interactions and regulation (reference wiring, genes placed by orthology)]
* UDPMurNAc(oyl-L-Ala-D-gamma-Glu-L-Lys-D-Ala-D-Ala) inhibits I2123_12920 [ampR].
* ompC activates beta-Lactam antibiotics.
* beta-Lactam antibiotics inhibits mrcA, mrdA, I2123_08885 [ftsI]/I2123_20230 [ftsI] and the complex of acrB group (acrB, I2123_09380 [acrB], I2123_22470 [acrB], I2123_23710 [acrB]) + I2123_09375 [acrA] group (I2123_09375 [acrA], I2123_18550 [acrA], I2123_22465 [acrA], I2123_23705 [acrA]) + tolC group (tolC, I2123_05740 [oprM], I2123_05995 [oprM], I2123_22515 [oprM], I2123_23715 [oprM]).
* beta-Lactam antibiotics indirectly activates ampG and oppA group (oppA, oppB, oppC, oppF, I2123_09690 [oppA], I2123_12340 [oppA], I2123_14655 [oppD]).
* oppA group indirectly activates nagZ.
* ampG indirectly activates nagZ.
* nagZ indirectly inhibits I2123_12920 [ampR].
* bla inhibits beta-Lactam antibiotics.

[Genes]
* ompC (I2123_16385): porin OmpC [K09476]
* ompC (I2123_08870): porin OmpC [K09475]
* ompC (I2123_11130): porin OmpC [K09475]
* ampG (I2123_18730): muropeptide MFS transporter AmpG [K08218]
* nagZ (I2123_09530): beta-N-acetylhexosaminidase [K01207; EC 3.2.1.52]
* I2123_12920: LysR family transcriptional regulator [K17850]
* I2123_09690: oligopeptide ABC transporter substrate-binding protein OppA [K15580]
* I2123_12340: oligopeptide ABC transporter substrate-binding protein OppA [K15580]
* oppA (I2123_14670): oligopeptide ABC transporter substrate-binding protein OppA [K15580]
* oppB (I2123_14665): oligopeptide ABC transporter permease OppB [K15581]
* oppC (I2123_14660): oligopeptide ABC transporter permease OppC [K15582]
* I2123_14655: ABC transporter ATP-binding protein [K15583]
* oppF (I2123_14650): murein tripeptide/oligopeptide ABC transporter ATP binding protein OppF [K10823]
* bla (I2123_12925): class A beta-lactamase [K17836; EC 3.5.2.6]
* I2123_09375: efflux RND transporter periplasmic adaptor subunit [K03585]
* I2123_18550: efflux RND transporter periplasmic adaptor subunit [K03585]
* I2123_22465: efflux RND transporter periplasmic adaptor subunit [K03585]
* I2123_23705: efflux RND transporter periplasmic adaptor subunit [K03585]
* I2123_09380: multidrug efflux RND transporter permease subunit [K18138]
* acrB (I2123_18555): multidrug efflux RND transporter permease subunit AcrB [K18138]
* I2123_22470: efflux RND transporter permease subunit [K18138]
* I2123_23710: efflux RND transporter permease subunit [K18138]
* I2123_05740: efflux transporter outer membrane subunit [K18139]
* I2123_05995: efflux transporter outer membrane subunit [K18139]
* I2123_22515: efflux transporter outer membrane subunit [K18139]
* I2123_23715: TolC family protein [K18139]
* tolC (I2123_05130): outer membrane channel protein TolC [K12340]
* mrcA (I2123_03165): peptidoglycan glycosyltransferase/peptidoglycan DD-transpeptidase MrcA [K05366; EC 2.4.99.28, 3.4.16.4]
* mrdA (I2123_07065): penicillin-binding protein 2 [K05515; EC 3.4.16.4]
* mrdA (I2123_17730): peptidoglycan DD-transpeptidase MrdA [K05515; EC 3.4.16.4]
* I2123_08885: peptidoglycan synthase [K03587; EC 3.4.16.4]
* I2123_20230: peptidoglycan glycosyltransferase FtsI [K03587; EC 3.4.16.4]

This pathway is beta-Lactam resistance - Rahnella inusitata.
KEGG pathway riu01501
Class: Human Diseases > Drug resistance: antimicrobial
